Oxidative phosphorylation in Phytophthora rubi

Class: Energy metabolism. Proteins placed by automatic annotation (unreviewed entries).

Member: cytochrome-c oxidase (EC 7.1.1.9). Genes: A5X9F1, A5X9F2
  4 Fe(II)-[cytochrome c] + O2 + 8 H(+)(in) = 4 Fe(III)-[cytochrome c] + 2 H2O + 4 H(+)(out) [RHEA:11436]
